Organism: Ketogulonicigenium robustum. Proteins placed by automatic annotation (unreviewed entries).

Member: D-alanine--D-alanine ligase (EC 6.3.2.4). Genes: ddl (BVG79_01597, A0A1W6P0L4)
  2 D-alanine + ATP = D-alanyl-D-alanine + ADP + phosphate + H(+) [RHEA:11224]
Member: UDP-N-acetylmuramate dehydrogenase (EC 1.3.1.98). Genes: murB (BVG79_01598, A0A1W6P0A3)
  UDP-N-acetyl-alpha-D-muramate + NADP(+) = UDP-N-acetyl-3-O-(1-carboxyvinyl)-alpha-D-glucosamine + NADPH + H(+) [RHEA:12248]
Member: glutamate racemase (EC 5.1.1.3). Genes: murI (BVG79_01717, A0A1W6P0Y4)
  L-glutamate = D-glutamate [RHEA:12813]
Member: UDP-N-acetylmuramoyl-L-alanine--D-glutamate ligase (EC 6.3.2.9). Genes: murD (BVG79_01439, A0A1W6NZV0)
  UDP-N-acetyl-alpha-D-muramoyl-L-alanine + D-glutamate + ATP = UDP-N-acetyl-alpha-D-muramoyl-L-alanyl-D-glutamate + ADP + phosphate + H(+) [RHEA:16429]
Member: UDP-N-acetylglucosamine 1-carboxyvinyltransferase (EC 2.5.1.7). Genes: murA (BVG79_01656, A0A1W6P0Z9)
  phosphoenolpyruvate + UDP-N-acetyl-alpha-D-glucosamine = UDP-N-acetyl-3-O-(1-carboxyvinyl)-alpha-D-glucosamine + phosphate [RHEA:18681]
Member: UDP-N-acetylmuramate--L-alanine ligase (EC 6.3.2.8). Genes: murC (BVG79_01599, A0A1W6P0K5)
  UDP-N-acetyl-alpha-D-muramate + L-alanine + ATP = UDP-N-acetyl-alpha-D-muramoyl-L-alanine + ADP + phosphate + H(+) [RHEA:23372]
Member: UDP-N-acetylmuramoyl-L-alanyl-D-glutamate--2,6-diaminopimelate ligase (EC 6.3.2.13). Genes: murE (BVG79_01580, A0A1W6P0F1)
  UDP-N-acetyl-alpha-D-muramoyl-L-alanyl-D-glutamate + meso-2,6-diaminopimelate + ATP = UDP-N-acetyl-alpha-D-muramoyl-L-alanyl-gamma-D-glutamyl-meso-2,6-diaminopimelate + ADP + phosphate + H(+) [RHEA:23676]
Member: peptidoglycan glycosyltransferase (EC 2.4.99.28). Genes: mrcA (BVG79_00325, A0A1W6NWV6), mrdB (BVG79_00584, A0A1W6NXG2), mtgA (BVG79_01671, A0A1W6P0I0)
  [GlcNAc-(1->4)-Mur2Ac(oyl-L-Ala-gamma-D-Glu-L-Lys-D-Ala-D-Ala)](n)-di-trans,octa-cis-undecaprenyl diphosphate + beta-D-GlcNAc-(1->4)-Mur2Ac(oyl-L-Ala-gamma-D-Glu-L-Lys-D-Ala-D-Ala)-di-trans,octa-cis-undecaprenyl diphosphate = [GlcNAc-(1->4)-Mur2Ac(oyl-L-Ala-gamma-D-Glu-L-Lys-D-Ala-D-Ala)](n+1)-di-trans,octa-cis-undecaprenyl diphosphate + di-trans,octa-cis-undecaprenyl diphosphate + H(+) [RHEA:23708]
Member: UDP-N-acetylmuramoyl-tripeptide--D-alanyl-D-alanine ligase (EC 6.3.2.10). Genes: murF (BVG79_01579, A0A1W6P0I4)
  D-alanyl-D-alanine + UDP-N-acetyl-alpha-D-muramoyl-L-alanyl-gamma-D-glutamyl-meso-2,6-diaminopimelate + ATP = UDP-N-acetyl-alpha-D-muramoyl-L-alanyl-gamma-D-glutamyl-meso-2,6-diaminopimeloyl-D-alanyl-D-alanine + ADP + phosphate + H(+) [RHEA:28374]
Member: phospho-N-acetylmuramoyl-pentapeptide-transferase (EC 2.7.8.13). Genes: mraY (BVG79_01578, A0A1W6P081)
  UDP-N-acetyl-alpha-D-muramoyl-L-alanyl-gamma-D-glutamyl-meso-2,6-diaminopimeloyl-D-alanyl-D-alanine + di-trans,octa-cis-undecaprenyl phosphate = di-trans,octa-cis-undecaprenyl diphospho-N-acetyl-alpha-D-muramoyl-L-alanyl-D-glutamyl-meso-2,6-diaminopimeloyl-D-alanyl-D-alanine + UMP [RHEA:28386]
Member: undecaprenyldiphospho-muramoylpentapeptide beta-N-acetylglucosaminyltransferase (EC 2.4.1.227). Genes: murG (BVG79_01600, A0A1W6P0H1)
  di-trans,octa-cis-undecaprenyl diphospho-N-acetyl-alpha-D-muramoyl-L-alanyl-D-glutamyl-meso-2,6-diaminopimeloyl-D-alanyl-D-alanine + UDP-N-acetyl-alpha-D-glucosamine = di-trans,octa-cis-undecaprenyl diphospho-[N-acetyl-alpha-D-glucosaminyl-(1->4)]-N-acetyl-alpha-D-muramoyl-L-alanyl-D-glutamyl-meso-2,6-diaminopimeloyl-D-alanyl-D-alanine + UDP + H(+) [RHEA:31227]
Other members. Genes: mviN (BVG79_00257, A0A1W6NX82), BVG79_00840 (A0A1W6NY78), BVG79_01733 (A0A1W6P1B4), dacC (BVG79_02105, A0A1W6P1Q1), BVG79_02332 (A0A1W6P2D1), BVG79_02418 (A0A1W6P2L6), BVG79_02442 (A0A1W6P2P0), erfK (BVG79_02330, A0A1W6P2V7)

Pathway: peptidoglycan biosynthesis (cell wall biogenesis) in Ketogulonicigenium robustum.
